MapMan bin: Vesicle trafficking > post-Golgi trafficking > target membrane fusion > membrane fusion complexes > R-type SNARE longin components > VAMP7-group component
Species: Brassica napus
Database: MapMan bin assignment (PLAZA 5.0)
Identifier: 22.3.5.1.5.1
Parent bin: Vesicle trafficking > post-Golgi trafficking > target membrane fusion > membrane fusion complexes > R-type SNARE longin components

Genes assigned to this bin (37):
A01p06180, A01p21750, A03p10710, A03p18230, A03p18580, A04p05450, A04p25080, A04p25100, A04p25440, A05p12500, A05p12930, A07p22050, A08p11970, A08p18340, A08p36710, A09p47300, A09p67720, A10p03160, A10p26560, BNapus_Darmor_BZH_scaffold_38p00710, C01p06810, C01p27100, C03p12320, C03p21280, C03p21680,
C04p16130, C04p17020, C04p38130, C04p62170, C04p62210, C04p62580, C05p02930, C06p22040, C08p01450, C08p29530, C08p52050, C09p65710
